L-methionine biosynthesis via de novo pathway in Candidatus Methanomassiliicoccus intestinalis Issoire-Mx1

Class: Amino-acid biosynthesis. Proteins placed by automatic annotation (unreviewed entries).

Sub-pathway: L-homoserine from L-aspartate
Step 1 of 3: aspartate kinase (EC 2.7.2.4). Genes: MMINT_02370 (R9T559)
  L-aspartate + ATP = 4-phospho-L-aspartate + ADP [RHEA:23776]

Not placed at a step:
Other members. Genes: MMINT_05010 (R9T4L8)
